Organism: Oliverpabstia intestinalis. Proteins placed by automatic annotation (unreviewed entries).

Member: phosphatidylglycerol--prolipoprotein diacylglyceryl transferase (EC 2.5.1.145). Genes: lgt (FYJ57_07150, A0A7X2P355)
  L-cysteinyl-[prolipoprotein] + a 1,2-diacyl-sn-glycero-3-phospho-(1'-sn-glycerol) = an S-1,2-diacyl-sn-glyceryl-L-cysteinyl-[prolipoprotein] + sn-glycerol 1-phosphate + H(+) [RHEA:56712]

Pathway: lipoprotein biosynthesis (diacylglyceryl transfer) (protein modification) in Oliverpabstia intestinalis.
